Organism: Eutrema salsugineum
Source: PlantRegMap
Method: promoter motif matches that lie in conserved elements or pass the FunTFBS conservation filter

Targets with a functional binding site (FunTFBS) (19):
Thhalv10001699m.g, Thhalv10002018m.g, Thhalv10004583m.g, Thhalv10004698m.g, Thhalv10007437m.g, Thhalv10008219m.g, Thhalv10008336m.g, Thhalv10011530m.g, Thhalv10012528m.g, Thhalv10013570m.g, Thhalv10014181m.g, Thhalv10014397m.g, Thhalv10018344m.g, Thhalv10018738m.g, Thhalv10019529m.g, Thhalv10026524m.g, Thhalv10026695m.g, Thhalv10027416m.g, Thhalv10027874m.g

Targets with a motif in a conserved element (28):
Thhalv10000286m.g, Thhalv10001625m.g, Thhalv10002797m.g, Thhalv10004217m.g, Thhalv10005120m.g, Thhalv10005195m.g, Thhalv10007017m.g, Thhalv10007460m.g, Thhalv10008591m.g, Thhalv10008856m.g, Thhalv10009148m.g, Thhalv10010481m.g, Thhalv10011014m.g, Thhalv10013104m.g, Thhalv10013914m.g, Thhalv10014754m.g, Thhalv10017248m.g, Thhalv10017742m.g, Thhalv10018395m.g, Thhalv10018396m.g, Thhalv10018417m.g, Thhalv10018596m.g, Thhalv10020538m.g, Thhalv10021662m.g, Thhalv10025123m.g,
Thhalv10025542m.g, Thhalv10026206m.g, Thhalv10027107m.g

Regulon: Thhalv10026207m.g targets
